A KEGG organism pathway
Organism: Fervidibacillus albus (Prokaryotes > Bacteria > Bacilli > Fervidibacillus)
Projected from a reference pathway through KEGG orthologs, so not all of it need apply to this organism.
Only part of this genome's gene assignments is listed here.

Reactions:
* O-Phospho-4-hydroxy-L-threonine => 4-Hydroxy-L-threonine. O-Phospho-4-hydroxy-L-threonine + H2O <=> 4-Hydroxy-L-threonine + Orthophosphate (R05086, EC 4.2.3.1). Catalysed by threonine synthase: thrC (OE104_14780).
* Pyridoxal => Pyridoxal phosphate. ATP + Pyridoxal <=> ADP + Pyridoxal phosphate (R00174, EC 2.7.1.35). Catalysed by pyridoxine kinase: pdxK (OE104_13970).
* Pyridoxine => Pyridoxine phosphate. ATP + Pyridoxine <=> ADP + Pyridoxine phosphate (R01909, EC 2.7.1.35). Catalysed by pyridoxine kinase: pdxK.
* Pyridoxamine => Pyridoxamine phosphate. ATP + Pyridoxamine <=> ADP + Pyridoxamine phosphate (R02493, EC 2.7.1.35). Catalysed by pyridoxine kinase: pdxK.

The pathway described above: Vitamin B6 metabolism - Fervidibacillus albus
KEGG pathway faf00750
Class: Metabolism > Metabolism of cofactors and vitamins
